Photosynthesis > photophosphorylation > cytochrome b6/f complex > assembly > assembly factor (HCF153)
Triticum turgidum, MapMan bin assignment (PLAZA 5.0)

Identifier: 1.1.2.9.3
Parent bin: Photosynthesis > photophosphorylation > cytochrome b6/f complex > assembly

Genes assigned to this bin (2):
- TRITD3Av1G264380
- TRITD3Bv1G259120
